Cell cycle organisation > cell cycle control > cyclin-dependent regulation > cyclin activities > cyclin (CYCC)
Cardamine hirsuta, MapMan bin assignment (PLAZA 5.0)

Identifier: 13.1.1.1.3
Parent bin: Cell cycle organisation > cell cycle control > cyclin-dependent regulation > cyclin activities

Genes assigned to this bin (2):
- CARHR183320
- CARHR183330
